Glutathione metabolism in Marinilactibacillus piezotolerans

Class: Sulfur metabolism. Proteins placed by automatic annotation (unreviewed entries).

Member: glutathione gamma-glutamate hydrolase (EC 3.4.19.13); gamma-glutamyltransferase (EC 2.3.2.2). Genes: SAMN04488569_10632 (A0A1I4B6H3)
  an S-substituted glutathione + H2O = an S-substituted L-cysteinylglycine + L-glutamate [RHEA:59468]
  an N-terminal (5-L-glutamyl)-[peptide] + an alpha-amino acid = 5-L-glutamyl amino acid + an N-terminal L-alpha-aminoacyl-[peptide] [RHEA:23904]
  glutathione + H2O = L-cysteinylglycine + L-glutamate [RHEA:28807]
